AMP biosynthesis via salvage pathway in Geodermatophilus pulveris

Class: Purine metabolism. Proteins placed by automatic annotation (unreviewed entries).

Sub-pathway: AMP from ADP
Step 1 of 1: adenylate kinase (EC 2.7.4.3). Genes: adk (SAMN06893096_101198, A0A239ATU4)
  AMP + ATP = 2 ADP [RHEA:12973]

Sub-pathway: AMP from adenine
Step 1 of 1: adenine phosphoribosyltransferase (EC 2.4.2.7). Genes: apt (SAMN06893096_104351, A0A239EXQ2)
  AMP + diphosphate = 5-phospho-alpha-D-ribose 1-diphosphate + adenine [RHEA:16609]
